Photosynthesis > photophosphorylation > photosystem II > photosynthetic acclimation > thylakoid grana stacking > regulatory factor (CURT)
Amborella trichopoda, MapMan bin assignment (PLAZA 5.0)

Identifier: 1.1.1.5.4.2
Parent bin: Photosynthesis > photophosphorylation > photosystem II > photosynthetic acclimation > thylakoid grana stacking

Genes assigned to this bin (4):
- ATR0021G027
- ATR0022G048
- ATR0661G555
- ATR0782G241
